Organism: Olea europaea var. sylvestris

Inferred computationally, by protein orthology, from the curated rice pathway; names of forms and residue numbers follow that pathway's proteins.

Steps (the source gives no order):

(1) isopentenyladenosine-5'-monophosphate+H2O->isopentenyladenine+D-ribose-5-phosphate
Equation: isopentenyladenosine-5'-monophosphate + H2O => isopentenyladenine + R5P
Takes place in: cytosol
Enzyme or catalyst: Homologues of Putative cytochrome P450 monooxygenase CYP72A5
Where:
  isopentenyladenosine-5'-monophosphate = N(6)-(dimethylallyl)adenosine 5'-monophosphate
  isopentenyladenine = N(6)-dimethylallyladenine
  R5P = D-ribofuranose 5-phosphate(2-)
  Homologues of Putative cytochrome P450 monooxygenase CYP72A5 = any of OE9A061108, OE9A089876

(2) trans-zeatin riboside monophosphate->trans-zeatin+D-ribose-5-phosphate
Equation: trans-zeatin riboside monophosphate => trans-zeatin + R5P
Takes place in: cytosol
Enzyme or catalyst: Homologues of Putative cytochrome P450 monooxygenase CYP72A5
Where:
  trans-zeatin riboside monophosphate = 9-ribosyl-trans-zeatin 5'-monophosphate

Genes (2): OE9A061108, OE9A089876

Name of the pathway: Trans-zeatin biosynthesis
Plant Reactome R-OES-1119413; GO: trans-zeatin biosynthetic process (GO:0033466)

Part of: Hormone signaling, transport, and metabolism; Regulation of leaf development